Organism: Brassica napus
Source: MapMan bin assignment (PLAZA 5.0)

Genes assigned to this bin (10):
A04p28430 A07p21650 C04p10770 C08p28820 C03p24140 C06p21280 A05p08670 C04p65740 A09p46470 A03p20540

MapMan bin: RNA processing > organelle machinery > plastidial mRNA stabilisation > ribonucleoprotein (CP29)
Identifier: 16.11.2.1
Parent bin: RNA processing > organelle machinery > plastidial mRNA stabilisation
